EMBL GEMs Erwinia oleae DAPP PG531: Transport, Inner Membrane (part 2 of 2)
Organism: Erwinia oleae DAPP PG531
267 reactions and 200 genes.
The model file names no subsystems; reactions are grouped by the subsystem or pathway that their identifiers have in BiGG, VMH, KEGG or MetaCyc, so a group may be only a fragment of its pathway.

144. L-isoleucine reversible transport via proton symport (periplasm) (ILEt2rpp)
   H+ [periplasm] + L-Isoleucine [periplasm] <=> H+ [cytosol] + L-Isoleucine [cytosol]
   Genes: WP_034947004.1

145. Indole transport via proton symport, irreversible (periplasm) (INDOLEt2pp)
   H+ [cytosol] + Indole [cytosol] => H+ [periplasm] + Indole [periplasm]
   Genes: WP_034912827.1 or (WP_034912825.1 and WP_052118439.1) or (WP_034912825.1 and WP_034943346.1 and WP_052118439.1) or (WP_034943346.1 and WP_034947137.1 and WP_052118439.1)

146. Na+/myo-inositol symporter (periplasm) (INOSTt4pp)
   Myo-Inositol [periplasm] + Sodium [periplasm] => Myo-Inositol [cytosol] + Sodium [cytosol]
   Genes: WP_052118391.1

147. Isethionate transport via ABC system (periplasm) (ISETACabcpp)
   ATP [cytosol] + H2O [cytosol] + Isethionic acid [periplasm] => ADP [cytosol] + H+ [cytosol] + Isethionic acid [cytosol] + Phosphate [cytosol]
   Genes: (WP_034913859.1 and WP_034916244.1 and WP_034949695.1) or (WP_034913859.1 and WP_034949695.1 and WP_034950343.1) or (WP_034913859.1 and WP_034949695.1 and WP_034950532.1) or (WP_034917536.1 and WP_034917539.1 and WP_034917542.1) or (WP_034945337.1 and WP_034945340.1 and WP_034945343.1)

148. KDO(2)-lipid IV A transport via ABC system (periplasm) (K2L4Aabcpp)
   ATP [cytosol] + H2O [cytosol] + KDO(2)-lipid IV(A) [cytosol] => ADP [cytosol] + H+ [cytosol] + Phosphate [cytosol] + KDO(2)-lipid IV(A) [periplasm]
   Genes: WP_034913809.1 or WP_034949134.1

149. L-alanyl-D-glutamate transport in via proton symport (periplasm) (LALADGLUtpp)
   L-alanine-D-glutamate [periplasm] + H+ [periplasm] => L-alanine-D-glutamate [cytosol] + H+ [cytosol]
   Genes: WP_034947862.1

150. L-alanyl-L-glutamate transport in via proton symport (periplasm) (LALALGLUtpp)
   L-alanine-L-glutamate [periplasm] + H+ [periplasm] => L-alanine-L-glutamate [cytosol] + H+ [cytosol]
   Genes: WP_034947862.1

151. L-leucine transport via ABC system (periplasm) (LEUabcpp)
   ATP [cytosol] + H2O [cytosol] + L-Leucine [periplasm] => ADP [cytosol] + H+ [cytosol] + L-Leucine [cytosol] + Phosphate [cytosol]
   Genes: (WP_034917407.1 and WP_034917413.1 and WP_034917417.1 and WP_034946895.1) or (WP_034917703.1 and WP_034917708.1 and WP_034945008.1 and WP_034945011.1) or (WP_034917703.1 and WP_034917708.1 and WP_034945008.1 and WP_034945011.1 and WP_034945014.1)

152. L-leucine reversible transport via proton symport (periplasm) (LEUt2rpp)
   H+ [periplasm] + L-Leucine [periplasm] <=> H+ [cytosol] + L-Leucine [cytosol]
   Genes: WP_034947004.1

153. Lipoate transport via proton symport (periplasm) (LIPOt2pp)
   H+ [periplasm] + Lipoate [periplasm] => H+ [cytosol] + Lipoate [cytosol]

154. L-lactate reversible transport via proton symport (periplasm) (L_LACt2rpp)
   H+ [periplasm] + L-Lactate [periplasm] <=> H+ [cytosol] + L-Lactate [cytosol]
   Genes: WP_034950815.1 or WP_052118305.1

155. L-Lyxose transport via proton symport (periplasm) (LYXt2pp)
   H+ [periplasm] + L-Lyxose [periplasm] => H+ [cytosol] + L-Lyxose [cytosol]
   Genes: WP_034945361.1

156. D-Malate transport via proton symport (2 H) (periplasm) (MALDt2_2pp)
   2 H+ [periplasm] + D-Malate [periplasm] => 2 H+ [cytosol] + D-Malate [cytosol]
   Genes: WP_034945166.1

157. Malate transport via proton symport (2 H) (periplasm) (MALt2_2pp)
   2 H+ [periplasm] + L-Malate [periplasm] => 2 H+ [cytosol] + L-Malate [cytosol]
   Genes: WP_034945166.1

158. Malate transport via proton symport (3 H) (periplasm) (MALt2_3pp)
   3 H+ [periplasm] + L-Malate [periplasm] => 3 H+ [cytosol] + L-Malate [cytosol]
   Genes: WP_034948304.1

159. Mannose-6-phosphate transport via phosphate antiport (periplasm) (MAN6Pt6_2pp)
   2 Phosphate [cytosol] + D-Mannose 6-phosphate [periplasm] => D-Mannose 6-phosphate [cytosol] + 2 Phosphate [periplasm]

160. 2-O-alpha-mannosyl-D-glycerate transport via PEP:Pyr PTS (periplasm) (MANGLYCptspp)
   Phosphoenolpyruvate [cytosol] + 2(alpha-D-Mannosyl)-D-glycerate [periplasm] => 2(alpha-D-Mannosyl-6-phosphate)-D-glycerate [cytosol] + Pyruvate [cytosol]
   Genes: WP_034916267.1 and WP_034917307.1 and WP_034943940.1

161. D-mannose transport via PEP:Pyr PTS (periplasm) (MANptspp)
   Phosphoenolpyruvate [cytosol] + D-Mannose [periplasm] => D-Mannose 6-phosphate [cytosol] + Pyruvate [cytosol]
   Genes: (WP_034915313.1 and WP_034916267.1 and WP_034944822.1 and WP_034944824.1) or (WP_034915313.1 and WP_034916267.1 and WP_034943940.1 and WP_034944822.1 and WP_034944824.1)

162. Methanol reversible transport via diffusion (periplasm) (MEOHtrpp)
   Methanol [periplasm] <=> Methanol [cytosol]
   Genes: none (spontaneous)

163. L-methionine transport via ABC system (periplasm) (METabcpp)
   ATP [cytosol] + H2O [cytosol] + L-Methionine [periplasm] => ADP [cytosol] + H+ [cytosol] + L-Methionine [cytosol] + Phosphate [cytosol]
   Genes: (WP_034949570.1 and WP_034949572.1) or (WP_034912495.1 and WP_034949570.1 and WP_034949572.1) or (WP_034917407.1 and WP_034917413.1 and WP_034917417.1 and WP_034946895.1)

164. L-methionine S-oxide transport via ABC system (periplasm) (METSOX1abcpp)
   ATP [cytosol] + H2O [cytosol] + L-Methionine Sulfoxide [periplasm] => ADP [cytosol] + H+ [cytosol] + L-Methionine Sulfoxide [cytosol] + Phosphate [cytosol]

165. L-methionine R-oxide transport via ABC system (periplasm) (METSOX2abcpp)
   ATP [cytosol] + H2O [cytosol] + L-methionine-R-sulfoxide [periplasm] => ADP [cytosol] + H+ [cytosol] + L-methionine-R-sulfoxide [cytosol] + Phosphate [cytosol]

166. Mannitol transport via PEP:Pyr PTS (periplasm) (MNLptspp)
   Phosphoenolpyruvate [cytosol] + D-Mannitol [periplasm] => D-Mannitol 1-phosphate [cytosol] + Pyruvate [cytosol]
   Genes: (WP_034916267.1 and WP_034947230.1) or (WP_034916267.1 and WP_034943940.1 and WP_034947230.1)

167. Manganese (Mn+2) transport in via proton symport (periplasm) (MNt2pp)
   H+ [periplasm] + Mn2+ [periplasm] => H+ [cytosol] + Mn2+ [cytosol]
   Genes: WP_034916240.1

168. Methanesulfonate transport via ABC system (periplasm) (MSO3abcpp)
   ATP [cytosol] + H2O [cytosol] + Methanesulfonate [periplasm] => ADP [cytosol] + H+ [cytosol] + Methanesulfonate [cytosol] + Phosphate [cytosol]
   Genes: (WP_034913859.1 and WP_034916244.1 and WP_034949695.1) or (WP_034913859.1 and WP_034949695.1 and WP_034950343.1) or (WP_034913859.1 and WP_034949695.1 and WP_034950532.1) or (WP_034945337.1 and WP_034945340.1 and WP_034945343.1)

169. Nitrogen exchange, diffusion (periplasm) (N2trpp)
   Nitrogen [periplasm] <=> Nitrogen [cytosol]

170. Nicotinic acid uptake (periplasm) (NACtpp)
   Nicotinate [periplasm] => Nicotinate [cytosol]

171. NMN permease (periplasm) (NMNPtpp)
   NMN [periplasm] => NMN [cytosol]
   Genes: WP_034943578.1

172. Oxaloacetate transport via proton symport 2 H  periplasm (OAAt2_2pp)
   2 H+ [periplasm] + Oxaloacetate [periplasm] => 2 H+ [cytosol] + Oxaloacetate [cytosol]
   Genes: WP_034945166.1 or WP_034945655.1

173. Orotate transport via proton symport (2 H) (periplasm) (OROTt2_2pp)
   2 H+ [periplasm] + Orotate [periplasm] => 2 H+ [cytosol] + Orotate [cytosol]
   Genes: WP_034945166.1

174. Phosphatidate transport via ABC system (n-C12:0, periplasm) (PA120abcpp)
   ATP [cytosol] + H2O [cytosol] + 1,2-didodecanoyl-sn-glycerol 3-phosphate [cytosol] => ADP [cytosol] + H+ [cytosol] + Phosphate [cytosol] + 1,2-didodecanoyl-sn-glycerol 3-phosphate [periplasm]
   Genes: WP_034913809.1 or WP_034949134.1

175. Phosphatidate transport via ABC system (n-C14:0, periplasm) (PA140abcpp)
   ATP [cytosol] + H2O [cytosol] + 1,2-ditetradecanoyl-sn-glycerol 3-phosphate [cytosol] => ADP [cytosol] + H+ [cytosol] + Phosphate [cytosol] + 1,2-ditetradecanoyl-sn-glycerol 3-phosphate [periplasm]
   Genes: WP_034913809.1 or WP_034949134.1

176. Phosphatidate transport via ABC system (n-C14:1, periplasm) (PA141abcpp)
   ATP [cytosol] + H2O [cytosol] + 1,2-ditetradec-7-enoyl-sn-glycerol 3-phosphate [cytosol] => ADP [cytosol] + H+ [cytosol] + Phosphate [cytosol] + 1,2-ditetradec-7-enoyl-sn-glycerol 3-phosphate [periplasm]
   Genes: WP_034913809.1 or WP_034949134.1

177. Phosphatidate transport via ABC system (n-C16:0, periplasm) (PA160abcpp)
   ATP [cytosol] + H2O [cytosol] + 1,2-dihexadecanoyl-sn-glycerol 3-phosphate [cytosol] => ADP [cytosol] + H+ [cytosol] + Phosphate [cytosol] + 1,2-dihexadecanoyl-sn-glycerol 3-phosphate [periplasm]
   Genes: WP_034913809.1 or WP_034949134.1

178. Phosphatidate transport via ABC system (n-C16:1, periplasm) (PA161abcpp)
   ATP [cytosol] + H2O [cytosol] + 1,2-dihexadec-9-enoyl-sn-glycerol 3-phosphate [cytosol] => ADP [cytosol] + H+ [cytosol] + Phosphate [cytosol] + 1,2-dihexadec-9-enoyl-sn-glycerol 3-phosphate [periplasm]
   Genes: WP_034913809.1 or WP_034949134.1

179. Phosphatidate transport via ABC system (n-C18:0, periplasm) (PA180abcpp)
   ATP [cytosol] + H2O [cytosol] + 1,2-dioctadecanoyl-sn-glycerol 3-phosphate [cytosol] => ADP [cytosol] + H+ [cytosol] + Phosphate [cytosol] + 1,2-dioctadecanoyl-sn-glycerol 3-phosphate [periplasm]
   Genes: WP_034913809.1 or WP_034949134.1

180. Phosphatidate transport via ABC system (n-C18:1, periplasm) (PA181abcpp)
   ATP [cytosol] + H2O [cytosol] + 1,2-dioctadec-11-enoyl-sn-glycerol 3-phosphate [cytosol] => ADP [cytosol] + H+ [cytosol] + Phosphate [cytosol] + 1,2-dioctadec-11-enoyl-sn-glycerol 3-phosphate [periplasm]
   Genes: WP_034913809.1 or WP_034949134.1

181. Phenylacetic acid transport via sodium symport MSF (PACt3)
   Sodium [periplasm] + Phenylacetic acid [periplasm] <=> Sodium [cytosol] + Phenylacetic acid [cytosol]

182. Phosphatidylethanolamine transport via ABC system (n-C12:0, periplasm) (PE120abcpp)
   ATP [cytosol] + H2O [cytosol] + Phosphatidylethanolamine (didodecanoyl, n-C12:0) [cytosol] => ADP [cytosol] + H+ [cytosol] + Phosphate [cytosol] + Phosphatidylethanolamine (didodecanoyl, n-C12:0) [periplasm]
   Genes: WP_034913809.1 or WP_034949134.1

183. Phosphatidylethanolamine transport via ABC system (n-C14:0, periplasm) (PE140abcpp)
   ATP [cytosol] + H2O [cytosol] + Phosphatidylethanolamine (ditetradecanoyl, n-C14:0) [cytosol] => ADP [cytosol] + H+ [cytosol] + Phosphate [cytosol] + Phosphatidylethanolamine (ditetradecanoyl, n-C14:0) [periplasm]
   Genes: WP_034913809.1 or WP_034949134.1

184. Phosphatidylethanolamine transport via ABC system (n-C14:1, periplasm) (PE141abcpp)
   ATP [cytosol] + H2O [cytosol] + Phosphatidylethanolamine (ditetradec-7-enoyl, n-C14:1) [cytosol] => ADP [cytosol] + H+ [cytosol] + Phosphate [cytosol] + Phosphatidylethanolamine (ditetradec-7-enoyl, n-C14:1) [periplasm]
   Genes: WP_034913809.1 or WP_034949134.1

185. Phosphatidylethanolamine transport via ABC system (n-C16:0, periplasm) (PE160abcpp)
   ATP [cytosol] + H2O [cytosol] + Phosphatidylethanolamine (dihexadecanoyl, n-C16:0) [cytosol] => ADP [cytosol] + H+ [cytosol] + Phosphate [cytosol] + Phosphatidylethanolamine (dihexadecanoyl, n-C16:0) [periplasm]
   Genes: WP_034913809.1 or WP_034949134.1

186. Phosphatidylethanolamine transport via ABC system (n-C16:1, periplasm) (PE161abcpp)
   ATP [cytosol] + H2O [cytosol] + Phosphatidylethanolamine (dihexadec-9enoyl, n-C16:1) [cytosol] => ADP [cytosol] + H+ [cytosol] + Phosphate [cytosol] + Phosphatidylethanolamine (dihexadec-9enoyl, n-C16:1) [periplasm]
   Genes: WP_034913809.1 or WP_034949134.1

187. Phosphatidylethanolamine transport via ABC system (n-C18:0, periplasm) (PE180abcpp)
   ATP [cytosol] + H2O [cytosol] + Phosphatidylethanolamine (dioctadecanoyl, n-C18:0) [cytosol] => ADP [cytosol] + H+ [cytosol] + Phosphate [cytosol] + Phosphatidylethanolamine (dioctadecanoyl, n-C18:0) [periplasm]
   Genes: WP_034913809.1 or WP_034949134.1

188. Phosphatidylethanolamine transport via ABC system (n-C18:1, periplasm) (PE181abcpp)
   ATP [cytosol] + H2O [cytosol] + Phosphatidylethanolamine (dioctadec-11-enoyl, n-C18:1) [cytosol] => ADP [cytosol] + H+ [cytosol] + Phosphate [cytosol] + Phosphatidylethanolamine (dioctadec-11-enoyl, n-C18:1) [periplasm]
   Genes: WP_034913809.1 or WP_034949134.1

189. Phosphatidylglycerol transport via ABC system (n-C12:0, periplasm) (PG120abcpp)
   ATP [cytosol] + H2O [cytosol] + Phosphatidylglycerol (didodecanoyl, n-C12:0) [cytosol] => ADP [cytosol] + H+ [cytosol] + Phosphate [cytosol] + Phosphatidylglycerol (didodecanoyl, n-C12:0) [periplasm]
   Genes: WP_034913809.1 or WP_034949134.1

190. Phosphatidylglycerol transport via ABC system (n-C14:0, periplasm) (PG140abcpp)
   ATP [cytosol] + H2O [cytosol] + Phosphatidylglycerol (ditetradecanoyl, n-C14:0) [cytosol] => ADP [cytosol] + H+ [cytosol] + Phosphate [cytosol] + Phosphatidylglycerol (ditetradecanoyl, n-C14:0) [periplasm]
   Genes: WP_034913809.1 or WP_034949134.1

191. Phosphatidylglycerol transport via ABC system (n-C14:1, periplasm) (PG141abcpp)
   ATP [cytosol] + H2O [cytosol] + Phosphatidylglycerol (ditetradec-7-enoyl, n-C14:1) [cytosol] => ADP [cytosol] + H+ [cytosol] + Phosphate [cytosol] + Phosphatidylglycerol (ditetradec-7-enoyl, n-C14:1) [periplasm]
   Genes: WP_034913809.1 or WP_034949134.1

192. Phosphatidylglycerol transport via ABC system (n-C16:0, periplasm) (PG160abcpp)
   ATP [cytosol] + H2O [cytosol] + Phosphatidylglycerol (dihexadecanoyl, n-C16:0) [cytosol] => ADP [cytosol] + H+ [cytosol] + Phosphate [cytosol] + Phosphatidylglycerol (dihexadecanoyl, n-C16:0) [periplasm]
   Genes: WP_034913809.1 or WP_034949134.1

193. Phosphatidylglycerol transport via ABC system (n-C16:1, periplasm) (PG161abcpp)
   ATP [cytosol] + H2O [cytosol] + Phosphatidylglycerol (dihexadec-9-enoyl, n-C16:1) [cytosol] => ADP [cytosol] + H+ [cytosol] + Phosphate [cytosol] + Phosphatidylglycerol (dihexadec-9-enoyl, n-C16:1) [periplasm]
   Genes: WP_034913809.1 or WP_034949134.1

194. Phosphatidylglycerol transport via ABC system (n-C18:0, periplasm) (PG180abcpp)
   ATP [cytosol] + H2O [cytosol] + Phosphatidylglycerol (dioctadecanoyl, n-C18:0) [cytosol] => ADP [cytosol] + H+ [cytosol] + Phosphate [cytosol] + Phosphatidylglycerol (dioctadecanoyl, n-C18:0) [periplasm]
   Genes: WP_034913809.1 or WP_034949134.1

195. Phosphatidylglycerol transport via ABC system (n-C18:1, periplasm) (PG181abcpp)
   ATP [cytosol] + H2O [cytosol] + Phosphatidylglycerol (dioctadec-11-enoyl, n-C18:1) [cytosol] => ADP [cytosol] + H+ [cytosol] + Phosphate [cytosol] + Phosphatidylglycerol (dioctadec-11-enoyl, n-C18:1) [periplasm]
   Genes: WP_034913809.1 or WP_034949134.1

196. Phosphatidylglycerophosphate transport via ABC system (n-C12:0, periplasm) (PGP120abcpp)
   ATP [cytosol] + H2O [cytosol] + Phosphatidylglycerophosphate (didodecanoyl, n-C12:0) [cytosol] => ADP [cytosol] + H+ [cytosol] + Phosphate [cytosol] + Phosphatidylglycerophosphate (didodecanoyl, n-C12:0) [periplasm]
   Genes: WP_034913809.1 or WP_034949134.1

197. Phosphatidylglycerophosphate transport via ABC system (n-C14:0, periplasm) (PGP140abcpp)
   ATP [cytosol] + H2O [cytosol] + Phosphatidylglycerophosphate (ditetradecanoyl, n-C14:0) [cytosol] => ADP [cytosol] + H+ [cytosol] + Phosphate [cytosol] + Phosphatidylglycerophosphate (ditetradecanoyl, n-C14:0) [periplasm]
   Genes: WP_034913809.1 or WP_034949134.1

198. Phosphatidylglycerophosphate transport via ABC system (n-C14:1, periplasm) (PGP141abcpp)
   ATP [cytosol] + H2O [cytosol] + Phosphatidylglycerophosphate (ditetradec-7-enoyl, n-C14:1) [cytosol] => ADP [cytosol] + H+ [cytosol] + Phosphate [cytosol] + Phosphatidylglycerophosphate (ditetradec-7-enoyl, n-C14:1) [periplasm]
   Genes: WP_034913809.1 or WP_034949134.1

199. Phosphatidylglycerophosphate transport via ABC system (n-C16:0, periplasm) (PGP160abcpp)
   ATP [cytosol] + H2O [cytosol] + Phosphatidylglycerophosphate (dihexadecanoyl, n-C16:0) [cytosol] => ADP [cytosol] + H+ [cytosol] + Phosphate [cytosol] + Phosphatidylglycerophosphate (dihexadecanoyl, n-C16:0) [periplasm]
   Genes: WP_034913809.1 or WP_034949134.1

200. Phosphatidylglycerophosphate transport via ABC system (n-C16:1, periplasm) (PGP161abcpp)
   ATP [cytosol] + H2O [cytosol] + Phosphatidylglycerophosphate (dihexadec-9-enoyl, n-C16:1) [cytosol] => ADP [cytosol] + H+ [cytosol] + Phosphate [cytosol] + Phosphatidylglycerophosphate (dihexadec-9-enoyl, n-C16:1) [periplasm]
   Genes: WP_034913809.1 or WP_034949134.1

201. Phosphatidylglycerophosphate transport via ABC system (n-C18:0, periplasm) (PGP180abcpp)
   ATP [cytosol] + H2O [cytosol] + Phosphatidylglycerophosphate (dioctadecanoyl, n-C18:0) [cytosol] => ADP [cytosol] + H+ [cytosol] + Phosphate [cytosol] + Phosphatidylglycerophosphate (dioctadecanoyl, n-C18:0) [periplasm]
   Genes: WP_034913809.1 or WP_034949134.1

202. Phosphatidylglycerophosphate transport via ABC system (n-C18:1, periplasm) (PGP181abcpp)
   ATP [cytosol] + H2O [cytosol] + Phosphatidylglycerophosphate (dioctadec-11-enoyl, n-C18:1) [cytosol] => ADP [cytosol] + H+ [cytosol] + Phosphate [cytosol] + Phosphatidylglycerophosphate (dioctadec-11-enoyl, n-C18:1) [periplasm]
   Genes: WP_034913809.1 or WP_034949134.1

203. L-phenylalanine reversible transport via proton symport (periplasm) (PHEt2rpp)
   H+ [periplasm] + L-Phenylalanine [periplasm] <=> H+ [cytosol] + L-Phenylalanine [cytosol]
   Genes: WP_034912297.1 or WP_034917999.1 or WP_034945070.1

204. Phosphate transport in via three Na+ symporter (periplasm) (PIt7ipp)
   3 Sodium [periplasm] + Phosphate [periplasm] => 3 Sodium [cytosol] + Phosphate [cytosol]
   Genes: WP_034911407.1

205. Pantothenate sodium symporter (periplasm) (PNTOt4pp)
   Sodium [periplasm] + (R)-Pantothenate [periplasm] => Sodium [cytosol] + (R)-Pantothenate [cytosol]
   Genes: WP_034946888.1

206. Propanal transport via channel (periplasm) (PPALtpp)
   Propanal [cytosol] <=> Propanal [periplasm]

207. Na+/Propionate symporter (periplasm) (PPAt4pp)
   Sodium [periplasm] + Propionate (n-C3:0) [periplasm] => Sodium [cytosol] + Propionate (n-C3:0) [cytosol]
   Genes: WP_034949382.1

208. 3-phenylpropionate transport via proton symport, reversible (periplasm) (PPPNt2rpp)
   H+ [periplasm] + Phenylpropanoate [periplasm] <=> H+ [cytosol] + Phenylpropanoate [cytosol]

209. L-proline transport via ABC system (periplasm) (PROabcpp)
   ATP [cytosol] + H2O [cytosol] + L-Proline [periplasm] => ADP [cytosol] + H+ [cytosol] + Phosphate [cytosol] + L-Proline [cytosol]
   Genes: (WP_034914722.1 and WP_034914724.1 and WP_034944270.1) or (WP_034914722.1 and WP_034944270.1 and WP_034944272.1) or (WP_034949978.1 and WP_034949981.1 and WP_034949983.1) or (WP_034917407.1 and WP_034917413.1 and WP_034917417.1 and WP_034946895.1)

210. L-proline reversible transport via proton symport (periplasm) (PROt2rpp)
   H+ [periplasm] + L-Proline [periplasm] <=> H+ [cytosol] + L-Proline [cytosol]
   Genes: WP_034912712.1 or WP_034945076.1 or WP_034949298.1

211. L-Prolinylglycine (Pro-Gly) transport via ABC system (periplasm) (PROGLYabcpp)
   ATP [cytosol] + H2O [cytosol] + L-Prolinylglycine [periplasm] => ADP [cytosol] + H+ [cytosol] + Phosphate [cytosol] + L-Prolinylglycine [cytosol]
   Genes: WP_034945188.1 and WP_034945191.1 and WP_034945194.1 and WP_034945197.1 and WP_034945200.1

212. Na+/Proline-L symporter (periplasm) (PROt4pp)
   Sodium [periplasm] + L-Proline [periplasm] => Sodium [cytosol] + L-Proline [cytosol]
   Genes: WP_034949382.1

213. Putrescine transport via ABC system (periplasm) (PTRCabcpp), EC 3.6.3.31
   ATP [cytosol] + H2O [cytosol] + Putrescine [periplasm] => ADP [cytosol] + H+ [cytosol] + Phosphate [cytosol] + Putrescine [cytosol]
   Genes: WP_034948702.1 or (WP_034913728.1 and WP_034945595.1 and WP_034945597.1 and WP_034945600.1)

214. Putrescine transport in via proton symport (PTRCt2pp)
   H+ [periplasm] + Putrescine [periplasm] => H+ [cytosol] + Putrescine [cytosol]
   Genes: WP_034943078.1

215. Pyridoxamine import (PYDAMtpp)
   Pyridoxamine [periplasm] => Pyridoxamine [cytosol]

216. D-ribose transport via ABC system (periplasm) (RIBabcpp), EC 3.6.3.17
   ATP [cytosol] + H2O [cytosol] + D-Ribose [periplasm] => ADP [cytosol] + H+ [cytosol] + Phosphate [cytosol] + D-Ribose [cytosol]
   Genes: WP_034917448.1 or (WP_034919575.1 and WP_034945414.1 and WP_034945415.1 and WP_034945416.1) or (WP_034944196.1 and WP_034944198.1 and WP_034944200.1 and WP_034950744.1) or (WP_034945414.1 and WP_034947541.1 and WP_034948658.1 and WP_034949097.1)

217. L-rhamnose transport via proton symport (periplasm) (RMNtpp)
   H+ [periplasm] + L-Rhamnose [periplasm] => H+ [cytosol] + L-Rhamnose [cytosol]
   Genes: WP_034945361.1

218. Salmochelin S4 transport via ABC system periplasm (SALCHS4abcpp)
   ATP [cytosol] + H2O [cytosol] + Salmochelin-S4 [cytosol] => ADP [cytosol] + H+ [cytosol] + Phosphate [cytosol] + Salmochelin-S4 [periplasm]
   Genes: WP_084089546.1

219. L-serine reversible transport via proton symport (periplasm) (SERt2rpp)
   H+ [periplasm] + L-Serine [periplasm] <=> H+ [cytosol] + L-Serine [cytosol]
   Genes: WP_034944918.1

220. L-serine via sodium symport (periplasm) (SERt4pp)
   Sodium [periplasm] + L-Serine [periplasm] => Sodium [cytosol] + L-Serine [cytosol]
   Genes: WP_034918777.1

221. Shikimate transport in via proton symport (periplasm) (SKMt2pp)
   H+ [periplasm] + Shikimate [periplasm] => H+ [cytosol] + Shikimate [cytosol]
   Genes: WP_034950248.1

222. Sulfoacetate transport via ABC system (periplasm) (SULFACabcpp)
   ATP [cytosol] + H2O [cytosol] + Sulfoacetate [periplasm] => ADP [cytosol] + H+ [cytosol] + Phosphate [cytosol] + Sulfoacetate [cytosol]
   Genes: (WP_034913859.1 and WP_034916244.1 and WP_034949695.1) or (WP_034913859.1 and WP_034949695.1 and WP_034950343.1)

223. D Tartrate facilitated transport periplasm (TARTRDtpp)
   D-tartrate [periplasm] <=> D-tartrate [cytosol]

224. Taurine transport via ABC system (periplasm) (TAURabcpp), EC 3.6.3.36
   ATP [cytosol] + H2O [cytosol] + Taurine [periplasm] => ADP [cytosol] + H+ [cytosol] + Phosphate [cytosol] + Taurine [cytosol]
   Genes: (WP_034913859.1 and WP_034949695.1 and WP_034950532.1) or (WP_034917536.1 and WP_034917539.1 and WP_034917542.1) or (WP_034945337.1 and WP_034945340.1 and WP_034945343.1)

225. Thiamine transport via ABC system (periplasm) (THMabcpp)
   ATP [cytosol] + H2O [cytosol] + Thiamin [periplasm] => ADP [cytosol] + H+ [cytosol] + Phosphate [cytosol] + Thiamin [cytosol]
   Genes: WP_034945786.1 and WP_034945789.1 and WP_034945816.1

226. Thymidine transport in via proton symport (periplasm) (THMDt2pp)
   H+ [periplasm] + Thymidine [periplasm] <=> H+ [cytosol] + Thymidine [cytosol]
   Genes: WP_034948156.1

227. Thymine transport out via proton antiport (periplasm) (THYMt3pp)
   Thymine [cytosol] + H+ [periplasm] => H+ [cytosol] + Thymine [periplasm]

228. Toluene transport via diffusion (TOLtpp)
   Toluene [periplasm] <=> Toluene [cytosol]

229. L-tryptophan reversible transport via proton symport (periplasm) (TRPt2rpp)
   H+ [periplasm] + L-Tryptophan [periplasm] <=> H+ [cytosol] + L-Tryptophan [cytosol]
   Genes: WP_034912297.1 or WP_034917999.1

230. L-tyrosine reversible transport via proton symport (periplasm) (TYRt2rpp)
   H+ [periplasm] + L-Tyrosine [periplasm] <=> H+ [cytosol] + L-Tyrosine [cytosol]
   Genes: WP_034912297.1 or WP_034917999.1 or WP_034945070.1

231. UHBZ1t LPAREN pp RPAREN (UHBZ1t_pp)
   H+ [periplasm] + 4-Hydroxybenzoate [periplasm] <=> 4-Hydroxybenzoate [cytosol] + H+ [cytosol]
   Genes: WP_034944258.1

232. Uracil transport in via proton symport (periplasm) (URAt2pp)
   H+ [periplasm] + Uracil [periplasm] => H+ [cytosol] + Uracil [cytosol]
   Genes: WP_034916336.1

233. Urea transport via facilitate diffusion (periplasm) (UREAtpp)
   Urea [periplasm] <=> Urea [cytosol]
   Genes: WP_034918503.1

234. Uridine transport in via proton symport (periplasm) (URIt2pp)
   H+ [periplasm] + Uridine [periplasm] <=> H+ [cytosol] + Uridine [cytosol]
   Genes: WP_034948156.1

235. L-valine transport via ABC system (periplasm) (VALabcpp)
   ATP [cytosol] + H2O [cytosol] + L-Valine [periplasm] => ADP [cytosol] + H+ [cytosol] + Phosphate [cytosol] + L-Valine [cytosol]
   Genes: (WP_034917407.1 and WP_034917413.1 and WP_034917417.1 and WP_034946895.1) or (WP_034917703.1 and WP_034917708.1 and WP_034945008.1 and WP_034945011.1 and WP_034945014.1)

236. L-valine reversible transport via proton symport (periplasm) (VALt2rpp)
   H+ [periplasm] + L-Valine [periplasm] <=> H+ [cytosol] + L-Valine [cytosol]
   Genes: WP_034947004.1

237. Xanthine transport in via proton symport (periplasm) (XANt2pp)
   H+ [periplasm] + Xanthine [periplasm] => H+ [cytosol] + Xanthine [cytosol]
   Genes: WP_034943119.1

238. D-xylose transport in via proton symport (periplasm) (XYLt2pp)
   H+ [periplasm] + D-Xylose [periplasm] => H+ [cytosol] + D-Xylose [cytosol]

239. L-xylulose transport in via proton symport (periplasm) (XYLUt2pp)
   H+ [periplasm] + L-Xylulose [periplasm] => H+ [cytosol] + L-Xylulose [cytosol]

240. L-arabinose transport via ABC system (periplasm) (ARBabcpp), EC 3.6.3.17
   ATP [cytosol] + H2O [cytosol] + L-Arabinose [periplasm] => ADP [cytosol] + L-Arabinose [cytosol] + H+ [cytosol] + Phosphate [cytosol]
   Genes: WP_034944207.1 and WP_034944209.1 and WP_034944212.1

241. L-arabinose transport via proton antiport (periplasm) (ARBt3ipp)
   L-Arabinose [cytosol] + H+ [periplasm] => H+ [cytosol] + L-Arabinose [periplasm]
   Genes: WP_034947128.1

242. L-arginine transport via ABC system (periplasm) (ARGabcpp), EC 3.6.3.21
   ATP [cytosol] + H2O [cytosol] + L-Arginine [periplasm] => ADP [cytosol] + L-Arginine [cytosol] + H+ [cytosol] + Phosphate [cytosol]
   Genes: (WP_034911510.1 and WP_034950570.1) or (WP_034916136.1 and WP_034944398.1 and WP_034944400.1) or (WP_034916136.1 and WP_034944398.1 and WP_034944400.1 and WP_034944403.1) or (WP_034917407.1 and WP_034917413.1 and WP_034917417.1 and WP_034946895.1) or (WP_034944975.1 and WP_034944978.1 and WP_034945306.1 and WP_084089583.1) or (WP_034945583.1 and WP_034945586.1 and WP_034945588.1 and WP_034945593.1) or (WP_034913733.1 and WP_034945583.1 and WP_034945586.1 and WP_034945588.1 and WP_034945593.1)

243. Arginine/ornithine antiporter (periplasm) (ARGORNt7pp)
   Ornithine [cytosol] + L-Arginine [periplasm] <=> L-Arginine [cytosol] + Ornithine [periplasm]
   Genes: WP_034950942.1

244. L-arginine transport out via proton antiport (cytoplasm to periplasm) (ARGt3pp)
   L-Arginine [cytosol] + H+ [periplasm] => H+ [cytosol] + L-Arginine [periplasm]
   Genes: WP_034916809.1

245. Ornithine transport via ABC system (periplasm) (ORNabcpp), EC 3.6.3.21
   ATP [cytosol] + H2O [cytosol] + Ornithine [periplasm] => ADP [cytosol] + H+ [cytosol] + Ornithine [cytosol] + Phosphate [cytosol]
   Genes: (WP_034916136.1 and WP_034944398.1 and WP_034944400.1) or (WP_034916136.1 and WP_034944398.1 and WP_034944400.1 and WP_034944403.1) or (WP_034944975.1 and WP_034944978.1 and WP_034945306.1 and WP_084089583.1)

246. Lysine/Cadaverine antiporter (periplasm) (CADVtpp)
   1,5-Diaminopentane [cytosol] + H+ [periplasm] + L-Lysine [periplasm] => H+ [cytosol] + L-Lysine [cytosol] + 1,5-Diaminopentane [periplasm]

247. L-lysine transport out via proton antiport (cytoplasm to periplasm) (LYSt3pp)
   L-Lysine [cytosol] + H+ [periplasm] => H+ [cytosol] + L-Lysine [periplasm]
   Genes: WP_034916809.1 or WP_034948990.1

248. L-lysine transport via ABC system (periplasm) (LYSabcpp), EC 3.6.3.21
   ATP [cytosol] + H2O [cytosol] + L-Lysine [periplasm] => ADP [cytosol] + H+ [cytosol] + L-Lysine [cytosol] + Phosphate [cytosol]
   Genes: (WP_034911510.1 and WP_034950570.1) or (WP_034916136.1 and WP_034944398.1 and WP_034944400.1) or (WP_034916136.1 and WP_034944398.1 and WP_034944400.1 and WP_034944403.1) or (WP_034944972.1 and WP_034944975.1 and WP_034944978.1 and WP_084089583.1) or (WP_034944975.1 and WP_034944978.1 and WP_034945306.1 and WP_084089583.1)

249. L-lysine transport in via proton symport (periplasm) (LYSt2pp)
   H+ [periplasm] + L-Lysine [periplasm] => H+ [cytosol] + L-Lysine [cytosol]
   Genes: WP_034915975.1

250. L-cysteine export via ABC system (cytoplasm to periplasm) (CYSabc2pp), EC 3.6.3.21
   ATP [cytosol] + L-Cysteine [cytosol] + H2O [cytosol] => ADP [cytosol] + H+ [cytosol] + Phosphate [cytosol] + L-Cysteine [periplasm]
   Genes: WP_034948563.1 and WP_034948568.1

251. L-cysteine uptake via ABC system (periplasm) (CYSabcpp), EC 3.6.3.21
   ATP [cytosol] + H2O [cytosol] + L-Cysteine [periplasm] => ADP [cytosol] + L-Cysteine [cytosol] + H+ [cytosol] + Phosphate [cytosol]
   Genes: WP_034915589.1 and WP_034915591.1 and WP_034915593.1

252. L-cysteine export via facilitated transport (CYStpp)
   L-Cysteine [cytosol] => L-Cysteine [periplasm]
   Genes: WP_034915549.1 or WP_034917545.1

253. D-arabinose transport via ABC system (periplasm) (DARBabcpp)
   ATP [cytosol] + H2O [cytosol] + D Arabinose [periplasm] => ADP [cytosol] + H+ [cytosol] + Phosphate [cytosol] + D Arabinose [cytosol]
   Genes: (WP_034944207.1 and WP_034944209.1 and WP_034944212.1) or (WP_034944207.1 and WP_034944212.1 and WP_034947489.1)

254. D-arabinose transport via proton antiport (periplasm) (DARBt3ipp)
   H+ [periplasm] + D Arabinose [cytosol] => H+ [cytosol] + D Arabinose [periplasm]
   Genes: WP_034912237.1 or WP_034947128.1

255. D-arabinose transport via proton symport (periplasm) (DARBt2rpp)
   H+ [periplasm] + D Arabinose [periplasm] => H+ [cytosol] + D Arabinose [cytosol]
   Genes: WP_034943758.1

256. Formate transport via proton symport (uptake only, periplasm) (FORt2pp)
   Formate [periplasm] + H+ [periplasm] => Formate [cytosol] + H+ [cytosol]
   Genes: WP_034913795.1

257. Formate transport via diffusion (cytoplasm to periplasm) (FORtppi)
   Formate [cytosol] => Formate [periplasm]
   Genes: WP_034913795.1

258. Oxalate:Formate antiporter (periplasm) (OXFOt4pp)
   Formate [cytosol] + Oxalate [periplasm] <=> Oxalate [cytosol] + Formate [periplasm]
   Genes: WP_034948147.1

259. Glutathione export via ABC system (cytoplasm to periplasm) (GTHRDabc2pp)
   ATP [cytosol] + Reduced glutathione [cytosol] + H2O [cytosol] => ADP [cytosol] + H+ [cytosol] + Phosphate [cytosol] + Reduced glutathione [periplasm]
   Genes: WP_034948563.1 and WP_034948568.1

260. Reduced glutathione via ABC system (periplasm) (GTHRDabcpp)
   ATP [cytosol] + H2O [cytosol] + Reduced glutathione [periplasm] => ADP [cytosol] + Reduced glutathione [cytosol] + H+ [cytosol] + Phosphate [cytosol]
   Genes: WP_034913687.1 and WP_034945623.1 and WP_034945626.1 and WP_034945629.1

261. Lactose transport via proton aniport (periplasm) (LCTSt3ipp)
   Lactose [cytosol] + H+ [periplasm] => H+ [cytosol] + Lactose [periplasm]
   Genes: WP_034947128.1

262. Lactose transport via proton symport (periplasm) (LCTStpp)
   H+ [periplasm] + Lactose [periplasm] <=> H+ [cytosol] + Lactose [cytosol]

263. Melibiose transport in via symport (periplasm) (MELIBt2pp)
   H+ [periplasm] + Melibiose [periplasm] => H+ [cytosol] + Melibiose [cytosol]
   Genes: WP_034945154.1 or WP_034945222.1

264. Melibiose transport in via antiport (periplasm) (MELIBt3ipp)
   Melibiose [cytosol] + H+ [periplasm] => H+ [cytosol] + Melibiose [periplasm]
   Genes: WP_034947128.1

265. L-threonine transport via ABC system (periplasm) (THRabcpp)
   ATP [cytosol] + H2O [cytosol] + L-Threonine [periplasm] => ADP [cytosol] + H+ [cytosol] + Phosphate [cytosol] + L-Threonine [cytosol]
   Genes: WP_034917703.1 and WP_034917708.1 and WP_034945008.1 and WP_034945011.1 and WP_034945014.1

266. L-threonine efflux transport via proton antiport (periplasm) (THRt2pp)
   L-Threonine [cytosol] + H+ [periplasm] => H+ [cytosol] + L-Threonine [periplasm]
   Genes: WP_034945655.1 or WP_034949458.1

267. L-threonine  via sodium symport (periplasm) (THRt4pp)
   Sodium [periplasm] + L-Threonine [periplasm] => Sodium [cytosol] + L-Threonine [cytosol]
   Genes: WP_034918777.1